Organism: Kytococcus sedentarius DSM 20547. Proteins placed by automatic annotation (unreviewed entries).

Sub-pathway: GMP from XMP (L-Gln route)
Step 1 of 1: GMP synthase (glutamine-hydrolyzing) (EC 6.3.5.2). Genes: guaA (Ksed_07680, C7NF00)
  XMP + L-glutamine + ATP + H2O = GMP + L-glutamate + AMP + diphosphate + 2 H(+) [RHEA:11680]

Pathway: GMP biosynthesis (purine metabolism) in Kytococcus sedentarius DSM 20547.
